Pathway: Chlorocyclohexane and chlorobenzene degradation - Stieleria maiorica
KEGG pathway smam00361
Organism: Stieleria maiorica (Prokaryotes > Bacteria > Planctomycetota > Stieleria)
Projected from a reference pathway through KEGG orthologs, so not all of it need apply to this organism.
Class: Metabolism > Xenobiotics biodegradation and metabolism

Reactions
- 2,5-Dichloro-carboxymethylenebut-2-en-4-olide => 2,5-Dichloro-4-oxohex-2-enedioate. 2,5-Dichloro-carboxymethylenebut-2-en-4-olide + H2O <=> 2,5-Dichloro-4-oxohex-2-enedioate (R06835, EC 3.1.1.45). Catalysed by carboxymethylenebutenolidase: Mal15_47200.
- Chloroacetic acid => Glycolate. Chloroacetic acid + H2O <=> Glycolate + Hydrochloric acid (R05287, EC 3.8.1.2). Catalysed by 2-haloacid dehalogenase: dehH2 (Mal15_67600).
- cis-2-Chloro-4-carboxymethylenebut-2-en-1,4-olide => 2-Chloromaleylacetate. cis-2-Chloro-4-carboxymethylenebut-2-en-1,4-olide + H2O <=> 2-Chloromaleylacetate (R05511, EC 3.1.1.45). Catalysed by carboxymethylenebutenolidase: Mal15_47200.
- trans-4-Carboxymethylenebut-2-en-4-olide => 2-Maleylacetate. trans-4-Carboxymethylenebut-2-en-4-olide + H2O <=> 2-Maleylacetate (R06838, EC 3.1.1.45). Catalysed by carboxymethylenebutenolidase: Mal15_47200.
- cis-4-Carboxymethylenebut-2-en-4-olide => 2-Maleylacetate. cis-4-Carboxymethylenebut-2-en-4-olide + H2O <=> 2-Maleylacetate (R03893, EC 3.1.1.45). Catalysed by carboxymethylenebutenolidase: Mal15_47200.
- Protoanemonin => cis-Acetylacrylate. Protoanemonin + H2O <=> cis-Acetylacrylate (R05510, EC 3.1.1.45). Catalysed by carboxymethylenebutenolidase: Mal15_47200.
- 2,3,5-Trichlorodienelactone => 2,3,5-Trichloromaleylacetate. 2,3,5-Trichlorodienelactone + H2O <=> 2,3,5-Trichloromaleylacetate (R09136, EC 3.1.1.45). Catalysed by carboxymethylenebutenolidase: Mal15_47200.
